Secondary metabolism > terpenoids > carotenoid biosynthesis > carotenes > zeta-carotene desaturase (ZDS)
Carpinus fangiana, MapMan bin assignment (PLAZA 5.0)

Identifier: 9.1.6.1.4
Parent bin: Secondary metabolism > terpenoids > carotenoid biosynthesis > carotenes

Genes assigned to this bin (1):
- Cfa006458
